Lipid metabolism > fatty acid biosynthesis > citrate shuttle > ATP-dependent citrate lyase heterodimer
Oryza brachyantha, MapMan bin assignment (PLAZA 5.0)

Identifier: 5.1.1.2
Parent bin: Lipid metabolism > fatty acid biosynthesis > citrate shuttle
Child terms with annotated genes: Lipid metabolism > fatty acid biosynthesis > citrate shuttle > ATP-dependent citrate lyase heterodimer > alpha chain (2); Lipid metabolism > fatty acid biosynthesis > citrate shuttle > ATP-dependent citrate lyase heterodimer > beta chain (1)

Lipid metabolism > fatty acid biosynthesis > citrate shuttle > ATP-dependent citrate lyase heterodimer > alpha chain (2):
LOC102700290 LOC102722714

Lipid metabolism > fatty acid biosynthesis > citrate shuttle > ATP-dependent citrate lyase heterodimer > beta chain (1):
- LOC102700278 (ATP-citrate synthase beta chain protein 1)
